L-serine biosynthesis in Stieleria maiorica

Class: Amino-acid biosynthesis. Proteins placed by automatic annotation (unreviewed entries).

Sub-pathway: L-serine from 3-phospho-D-glycerate
Step 1 of 3: phosphoglycerate dehydrogenase (EC 1.1.1.95); 2-oxoglutarate reductase (EC 1.1.1.399). Genes: serA (Mal15_61920, A0A5B9MLB8)
  (2R)-3-phosphoglycerate + NAD(+) = 3-phosphooxypyruvate + NADH + H(+) [RHEA:12641]
  (R)-2-hydroxyglutarate + NAD(+) = 2-oxoglutarate + NADH + H(+) [RHEA:49612]
Step 2 of 3: phosphoserine transaminase (EC 2.6.1.52). Genes: serC (Mal15_61910, A0A5B9MSV1)
  O-phospho-L-serine + 2-oxoglutarate = 3-phosphooxypyruvate + L-glutamate [RHEA:14329]
  4-(phosphooxy)-L-threonine + 2-oxoglutarate = (R)-3-hydroxy-2-oxo-4-phosphooxybutanoate + L-glutamate [RHEA:16573]
